Siroheme biosynthesis in Polaribacter glomeratus

Class: Porphyrin-containing compound metabolism. Proteins placed by automatic annotation (unreviewed entries).

Sub-pathway: sirohydrochlorin from precorrin-2
Step 1 of 1: precorrin-2 dehydrogenase (EC 1.3.1.76). Genes: BTO16_09545 (A0A2S7WZ23)
  precorrin-2 + NAD(+) = sirohydrochlorin + NADH + 2 H(+) [RHEA:15613]
